Target: Pmm1
Organism: Rattus norvegicus (translated from human by orthology)
Evidence: text mining, prediction, high-throughput screens or automatic expansion of pathway diagrams; not curated as such by hand
Identifier: A6HT35

Text-mined or predicted regulation:
Transcription factors without a cited paper, each regulates transcription of Pmm1: A0A8I5ZMQ8, Esr1, Fos, Hnf4a, Mitf [PAZAR, DoRothEA confidence D]